Tetrahydrofolate biosynthesis in Polynucleobacter kasalickyi

Class: Cofactor biosynthesis. Proteins placed by automatic annotation (unreviewed entries).

Sub-pathway: 7,8-dihydrofolate from 2-amino-4-hydroxy-6-hydroxymethyl-7,8-dihydropteridine diphosphate and 4-aminobenzoate
Step 1 of 2: dihydropteroate synthase (EC 2.5.1.15). Genes: SAMN06296008_106165 (A0A1W1ZVS4)
  (7,8-dihydropterin-6-yl)methyl diphosphate + 4-aminobenzoate = 7,8-dihydropteroate + diphosphate [RHEA:19949]
Step 2 of 2: tetrahydrofolate synthase (EC 6.3.2.17); dihydrofolate synthase (EC 6.3.2.12). Genes: SAMN06296008_10550 (A0A1W1ZDM6)
  (6S)-5,6,7,8-tetrahydrofolyl-(gamma-L-Glu)(n) + L-glutamate + ATP = (6S)-5,6,7,8-tetrahydrofolyl-(gamma-L-Glu)(n+1) + ADP + phosphate + H(+) [RHEA:10580]
  7,8-dihydropteroate + L-glutamate + ATP = 7,8-dihydrofolate + ADP + phosphate + H(+) [RHEA:23584]
  10-formyltetrahydrofolyl-(gamma-L-Glu)(n) + L-glutamate + ATP = 10-formyltetrahydrofolyl-(gamma-L-Glu)(n+1) + ADP + phosphate + H(+) [RHEA:51904]
  (6R)-5,10-methylenetetrahydrofolyl-(gamma-L-Glu)(n) + L-glutamate + ATP = (6R)-5,10-methylenetetrahydrofolyl-(gamma-L-Glu)(n+1) + ADP + phosphate + H(+) [RHEA:51912]

Sub-pathway: 5,6,7,8-tetrahydrofolate from 7,8-dihydrofolate
Step 1 of 1: dihydrofolate reductase (EC 1.5.1.3). Genes: SAMN06296008_102228 (A0A1W1YBU0)
  (6S)-5,6,7,8-tetrahydrofolate + NADP(+) = 7,8-dihydrofolate + NADPH + H(+) [RHEA:15009]

Not placed at a step:
Other members. Genes: SAMN06296008_10371 (A0A1W1YHW5)
